# Diencephalic-Mesencephalic Junction Dysplasia Syndrome 2

Organism: Mus musculus
Source: Rat Genome Database disease ontology annotations
Evidence codes: ISO sequence orthology

Genes annotated directly (1):
- Gsx2 (GS homeobox 2): ISO from ClinVar; ISO from OMIM

Identifier: DOID:9007719
Synonyms: DMJDS2; spastic tetraparesis, dystonia, developmental delay, and structural abnormalities of the basal ganglia
Parent terms: is a Diencephalic-Mesencephalic Junction Dysplasia Syndromes; is a Muscle Hypotonia; is a Developmental Disabilities
